MapMan bin: Cell wall organisation > pectin > modification and degradation
Species: Solanum tuberosum
Database: MapMan bin assignment (PLAZA 5.0)
Identifier: 21.3.5
Parent bin: Cell wall organisation > pectin
Child terms with annotated genes: Cell wall organisation > pectin > modification and degradation > polygalacturonase activities (10); Cell wall organisation > pectin > modification and degradation > pectate lyase (23); Cell wall organisation > pectin > modification and degradation > pectin lyase (1); Cell wall organisation > pectin > modification and degradation > pectin acetylesterase (9)

Cell wall organisation > pectin > modification and degradation > polygalacturonase activities (10):
- LOC102588335 (polygalacturonase QRT3)
- LOC102592711 (polygalacturonase At1g48100)
- LOC102601700 (polygalacturonase-1 non-catalytic subunit beta)
- LOC102602029 (polygalacturonase non-catalytic subunit AroGP2)
- LOC102602358 (polygalacturonase non-catalytic subunit AroGP2-like)
- LOC102602699 (polygalacturonase-1 non-catalytic subunit beta-like)
- LOC102603032 (polygalacturonase non-catalytic subunit AroGP3-like)
- PGSC0003DMG400009418
- PGSC0003DMG400024599
- PGSC0003DMG400030994

Cell wall organisation > pectin > modification and degradation > pectate lyase (23):
- LOC102579462 (pectate lyase-like)
- LOC102603970 (probable pectate lyase 8)
- LOC102603003 (probable pectate lyase P56)
- LOC102602669 (probable pectate lyase P59)
- LOC102582513 (probable pectate lyase 18)
- LOC102590126 (pectate lyase-like)
- PGSC0003DMG400006938
- LOC102578838 (probable pectate lyase 13)
- LOC102594149 (probable pectate lyase P59)
- LOC102579934 (pectate lyase-like)
- LOC102605687 (probable pectate lyase 8)
- PGSC0003DMG400016440
- LOC102586644 (probable pectate lyase P18)
- LOC102600354 (putative pectate lyase 2)
- LOC102587591 (pectate lyase 1)
- LOC102587929 (probable pectate lyase 8)
- LOC102595189 (probable pectate lyase P59)
- LOC102579138 (pectate lyase-like)
- LOC102602394 (probable pectate lyase 18)
- PGSC0003DMG400004325
- LOC102598232 (probable pectate lyase 5)
- PGSC0003DMG400003871
- LOC102592779 (probable pectate lyase 13)

Cell wall organisation > pectin > modification and degradation > pectin lyase (1):
PGSC0003DMG400017348

Cell wall organisation > pectin > modification and degradation > pectin acetylesterase (9):
- LOC102603554 (pectin acetylesterase 12)
- PGSC0003DMG400025540
- PGSC0003DMG400005363
- LOC102593635 (pectin acetylesterase 8-like)
- LOC102583822 (pectin acetylesterase 7-like)
- LOC102590678 (pectin acetylesterase 11-like)
- LOC102586239 (pectin acetylesterase 8-like)
- PGSC0003DMG402024140
- LOC102579248 (pectin acetylesterase 10-like)
